2,4,5-trichlorophenoxyacetate degradation in Minicystis rosea
Subsystem of Minicystis-rosea (paromita98/RECONSTRUCTION-OF-GENOME-SCALE-METABOLIC-MODEL), a genome-scale metabolic model of Minicystis rosea. It holds 5 reactions and 7 genes.

1. Benzene-1,2,4-triol:oxygen 1,2-oxidoreductase (decyclizing) (rxn02745_c0), EC 1.13.11.37
   O2 + Hydroxyquinol -> 2 H+ + Maleylacetate  (cytosol)

2. 3-oxoadipate:NAD+ oxidoreductase (rxn02141_c0), EC 1.3.1.32
   H+ + NADH + Maleylacetate -> NAD + 3-Oxoadipate  (cytosol)
   Genes: NZ_CP016211_1_13020387_13018873 or NZ_CP016211_1_14442494_14441388 or NZ_CP016211_1_15299171_15297720 or NZ_CP016211_1_15517313_15515907 or NZ_CP016211_1_2927564_2926212 or NZ_CP016211_1_3965254_3966495 or NZ_CP016211_1_6728941_6727532

3. 3-oxoadipate:NADP+ oxidoreductase (rxn02142_c0), EC 1.3.1.32
   H+ + NADPH + Maleylacetate -> NADP + 3-Oxoadipate  (cytosol)
   Genes: NZ_CP016211_1_13020387_13018873 or NZ_CP016211_1_14442494_14441388 or NZ_CP016211_1_15299171_15297720 or NZ_CP016211_1_15517313_15515907 or NZ_CP016211_1_2927564_2926212 or NZ_CP016211_1_3965254_3966495 or NZ_CP016211_1_6728941_6727532

4. Benzene-1,2,4-triol:oxygen 1,2-oxidoreductase (decyclizing) (rxn02852_c0), EC 1.13.11.37
   O2 + Hydroxyquinol -> 2 H+ + 3-Hydroxy-cis,cis-muconate  (cytosol)

5. maleylacetate reductase (rxn16086_c0), EC 1.3.1.32
   H+ + NADH + 5-Methylmaleylacetate -> NAD + 2-Methyl-3-oxoadipate  (cytosol)
   Genes: NZ_CP016211_1_13020387_13018873 or NZ_CP016211_1_14442494_14441388 or NZ_CP016211_1_15299171_15297720 or NZ_CP016211_1_15517313_15515907 or NZ_CP016211_1_2927564_2926212 or NZ_CP016211_1_3965254_3966495 or NZ_CP016211_1_6728941_6727532